Butanoate metabolism - Priestia flexa
KEGG pathway bfx00650
Organism: Priestia flexa (Prokaryotes > Bacteria > Bacilli > Priestia)
Projected from a reference pathway through KEGG orthologs, so not all of it need apply to this organism.
Class: Metabolism > Carbohydrate metabolism

GABA (gamma-Aminobutyrate) shunt (module M00027, partly present)
1. L-Glutamate => 4-Aminobutanoate. Reaction R00261. No gene is listed for this step.
2. 4-Aminobutanoate <=> Succinate semialdehyde. 4-Aminobutanoate + 2-Oxoglutarate <=> Succinate semialdehyde + L-Glutamate (R01648, EC 2.6.1.19). Catalysed by 4-aminobutyrate aminotransferase: BC359_16025; 4-aminobutyrate aminotransferase / (S)-3-amino-2-methylpropionate transaminase / 5-aminovalerate transaminase: BC359_07675.
3. Succinate semialdehyde => Succinate. Succinate semialdehyde + NAD+ + H2O <=> Succinate + NADH + H+ (R00713, EC 1.2.1.16). Catalysed by succinate-semialdehyde dehydrogenase / glutarate-semialdehyde dehydrogenase: gabD (BC359_07690). Alternatively: Succinate semialdehyde + NADP+ + H2O <=> Succinate + NADPH + H+ (R00714, EC 1.2.1.16, 1.2.1.79). Catalysed by succinate-semialdehyde dehydrogenase / glutarate-semialdehyde dehydrogenase: gabD.

Ketone body biosynthesis, acetyl-CoA => acetoacetate/3-hydroxybutyrate/acetone (module M00088, partly present)
1. Acetyl-CoA <=> Acetoacetyl-CoA. 2 Acetyl-CoA <=> CoA + Acetoacetyl-CoA (R00238, EC 2.3.1.9). Catalysed by acetyl-CoA C-acetyltransferase: BC359_05710.
2. Acetoacetyl-CoA + Acetyl-CoA => (S)-3-Hydroxy-3-methylglutaryl-CoA. Reaction R01978. No gene is listed for this step.
3. (S)-3-Hydroxy-3-methylglutaryl-CoA => Acetoacetate + Acetyl-CoA. (S)-3-Hydroxy-3-methylglutaryl-CoA <=> Acetyl-CoA + Acetoacetate (R01360, EC 4.1.3.4). Catalysed by hydroxymethylglutaryl-CoA lyase: BC359_05705.
4. Acetoacetate <=> (R)-3-Hydroxybutanoate. (R)-3-Hydroxybutanoate + NAD+ <=> Acetoacetate + NADH + H+ (R01361, EC 1.1.1.30). Catalysed by 3-hydroxybutyrate dehydrogenase: BC359_12310.
5. From the product of step 3: Acetoacetate => Acetone. Reaction R01366. No gene is listed for this step.

Further reactions
  Acetoacetate <=> Acetoacetyl-CoA. Succinyl-CoA + Acetoacetate <=> Succinate + Acetoacetyl-CoA (R00410, EC 2.8.3.5). Catalysed by 3-oxoacid CoA-transferase subunit A: BC359_05715; 3-oxoacid CoA-transferase subunit B: BC359_05720.
  Acetoacetyl-CoA <=> Acetoacetate. Acetoacetyl-CoA + Acetate <=> Acetoacetate + Acetyl-CoA (R01359, EC 2.8.3.8). Catalysed by acetate CoA/acetoacetate CoA-transferase beta subunit: BC359_07865.
  Succinate <=> Fumarate. Quinone + Succinate <=> Hydroquinone + Fumarate (R02164, EC 1.3.5.1). Catalysed by succinate dehydrogenase flavoprotein subunit: BC359_04115; succinate dehydrogenase cytochrome b subunit: BC359_04110.
  Pyruvate => (S)-2-Acetolactate. (S)-2-Acetolactate + CO2 <=> 2 Pyruvate (R00226, EC 2.2.1.6). Catalysed by acetolactate synthase I/II/III large subunit: BC359_04200; acetolactate synthase I/III small subunit: BC359_04205.
  (S)-2-Acetolactate => (R)-Acetoin. (S)-2-Acetolactate <=> (R)-Acetoin + CO2 (R02948, EC 4.1.1.5). Catalysed by acetolactate decarboxylase: BC359_20030.
  Pyruvate => Acetyl-CoA. 2 Reduced ferredoxin + Acetyl-CoA + CO2 + 2 H+ <=> 2 Oxidized ferredoxin + Pyruvate + CoA (R01196, EC 1.2.7.11). Catalysed by 2-oxoglutarate/2-oxoacid ferredoxin oxidoreductase subunit alpha: BC359_07210; 2-oxoglutarate/2-oxoacid ferredoxin oxidoreductase subunit beta: BC359_07215.
  Butanoyl-CoA <=> Butanoic acid. Butanoyl-CoA + Acetate <=> Butanoic acid + Acetyl-CoA (R01179, EC 2.8.3.8). Catalysed by acetate CoA/acetoacetate CoA-transferase beta subunit: BC359_07865.
  Butanoic acid <=> Butanoylphosphate. ATP + Butanoic acid <=> ADP + Butanoylphosphate (R01688, EC 2.7.2.7). Catalysed by butyrate kinase: BC359_05540.
  Crotonoyl-CoA <=> (S)-3-Hydroxybutanoyl-CoA. (S)-3-Hydroxybutanoyl-CoA <=> Crotonoyl-CoA + H2O (R03026, EC 4.2.1.150). Catalysed by short-chain-enoyl-CoA hydratase: BC359_17210.
  (S)-3-Hydroxybutanoyl-CoA <=> Acetoacetyl-CoA. (S)-3-Hydroxybutanoyl-CoA + NAD+ <=> Acetoacetyl-CoA + NADH + H+ (R01975, EC 1.1.1.35). Catalysed by 3-hydroxyacyl-CoA dehydrogenase: BC359_02600.
  (S)-3-Hydroxybutanoyl-CoA <=> Acetoacetyl-CoA. (S)-3-Hydroxybutanoyl-CoA + NADP+ <=> Acetoacetyl-CoA + NADPH + H+ (R01976, EC 1.1.1.157). Catalysed by 3-hydroxybutyryl-CoA dehydrogenase: BC359_01790, BC359_10955.
  (R)-3-Hydroxybutanoyl-CoA <=> Acetoacetyl-CoA. (R)-3-Hydroxybutanoyl-CoA + NADP+ <=> Acetoacetyl-CoA + NADPH + H+ (R01977, EC 1.1.1.36). Catalysed by acetoacetyl-CoA reductase: BC359_14870.
  (R)-3-Hydroxybutanoyl-CoA <=> Crotonoyl-CoA. (R)-3-Hydroxybutanoyl-CoA <=> Crotonoyl-CoA + H2O (R03027, EC 4.2.1.55). Catalysed by 3-hydroxybutyryl-CoA dehydratase: BC359_03900.
  (R)-3-Hydroxybutanoyl-CoA <=> Poly-beta-hydroxybutyrate. n (R)-3-Hydroxybutanoyl-CoA <=> Poly-beta-hydroxybutyrate + n CoA (R04254, EC 2.3.1.304). Catalysed by poly[(R)-3-hydroxyalkanoate] polymerase subunit PhaC: BC359_14865.
